# Teichoic acid biosynthesis - Aquirufa lenticrescens
KEGG pathway alen00552
Organism: Aquirufa lenticrescens (Prokaryotes > Bacteria > Bacteroidota > Aquirufa)
The steps and any description are KEGG's general ones. This genome's genes are matched to them by orthology.
Class: Metabolism > Glycan biosynthesis and metabolism

[Reactions]
di-trans,poly-cis-Undecaprenyl diphosphate => di-trans,poly-cis-Undecaprenyl phosphate. di-trans,poly-cis-Undecaprenyl diphosphate + H2O <=> di-trans,poly-cis-Undecaprenyl phosphate + Orthophosphate (R05627, EC 3.6.1.27). Catalysed by undecaprenyl-diphosphatase: G9X62_10460; undecaprenyl-diphosphatase: G9X62_10055.
